EMBL GEMs Acidibacillus ferrooxidans SLC66: Valine, leucine and isoleucine degradation
Organism: Acidibacillus ferrooxidans SLC66
7 reactions and 9 genes.
The model file names no subsystems; reactions are grouped by the subsystem or pathway that their identifiers have in BiGG, VMH, KEGG or MetaCyc, so a group may be only a fragment of its pathway.

reaction | equation | compartment | EC | gene rule | PMID
3-hydroxyacyl-CoA dehydratase (3-hydroxyisobutyryl-CoA) (mitochondria) | H2O + 2-Methylprop-2-enoyl-CoA => (S)-3-Hydroxyisobutyryl-CoA | cytosol | 4.2.1.17 | - | -
2 Methylprop 2 enoyl CoA  2 Methylbut 2 enoyl CoA | H2O + Trans-2-Methylbut-2-enoyl-CoA <=> (S)-3-Hydroxy-2-methylbutyryl-CoA | cytosol | 4.2.1.17 | WP_067565251.1 or WP_079290342.1 | -
3 hydroxyacyl CoA dehydrogenase  2 Methylacetoacetyl CoA | NAD+ + (S)-3-Hydroxy-2-methylbutyryl-CoA <=> H+ + NADH + 2-Methyl-3-acetoacetyl-CoA | cytosol | 1.1.1.35 | WP_067560459.1 | -
2-Methylacetyl-CoA thiolase | CoA + 2-Methyl-3-acetoacetyl-CoA => Acetyl-CoA + Propanoyl-CoA | cytosol | 2.3.1.9 | WP_067560460.1 or WP_067562614.1 | -
2-oxoisovalerate dehydrogenase (acylating; 4-methyl-2-oxopentaoate) | 4-Methyl-2-oxopentanoate + CoA + NAD+ => CO2 + NADH + Isovaleryl-CoA | cytosol | 1.2.1.25 | WP_067562516.1 and WP_067562519.1 and WP_067562522.1 and WP_067562575.1 | -
2-oxoisovalerate dehydrogenase (acylating; 3-methyl-2-oxobutanoate) | 3-Methyl-2-oxobutanoate + CoA + NAD+ => CO2 + NADH + Isobutyryl-CoA | cytosol | 1.2.1.25 | WP_067562516.1 and WP_067562519.1 and WP_067562522.1 and WP_067562575.1 | -
2-oxoisovalerate dehydrogenase (acylating; 3-methyl-2-oxopentanoate) | (S)-3-Methyl-2-oxopentanoate + CoA + NAD+ => CO2 + NADH + 2-Methylbutanoyl-CoA | cytosol | 1.2.1.25 | WP_067562516.1 and WP_067562519.1 and WP_067562522.1 and WP_067562575.1 | -

Genes: WP_067565251.1, WP_079290342.1, WP_067560459.1, WP_067560460.1, WP_067562614.1, WP_067562516.1, WP_067562519.1, WP_067562522.1, WP_067562575.1